Gene set: TRANSCRIPTION_REGULATOR_Alfin-like
Species: Gossypium arboreum
Database: PlantGSEA
Description: Alfin-like Transcription Regulator

Genes (11):
Cotton_A_00987, Cotton_A_03151, Cotton_A_05634, Cotton_A_08539, Cotton_A_11335, Cotton_A_13839, Cotton_A_14035, Cotton_A_15847, Cotton_A_30280, Cotton_A_36668, Cotton_A_40843
